L-tyrosine degradation I in Chlorella ohadii
Subsystem of Chlorella Ohadii GEM (fayazsoleymani/c_ohadii_GEM), a genome-scale metabolic model of Chlorella ohadii. It holds 3 reactions and 4 genes.
The model file names no subsystems; reactions are grouped by the subsystem or pathway that their identifiers have in BiGG, VMH, KEGG or MetaCyc, so a group may be only a fragment of its pathway.

reaction | equation | compartment | EC | gene rule | PMID
FUMARYLACETOACETASE-RXN: fumarylacetoacetate hydrolase | 4-fumaryl-acetoacetate [cytoplasm] + H2O [cytoplasm] + 4.8731e-05 prot_KAI7842175.1 [0] -> acetoacetate [cytoplasm] + fumarate [cytoplasm] + H+ [cytoplasm] | several | 3.7.1.2 | KAI7844294.1 | -
HOMOGENTISATE-12-DIOXYGENASE-RXN: homogentisate oxygenase;homogentisate 1,2-dioxygenase;homogentisate dioxygenase | oxygen [cytoplasm] + homogentisate [cytoplasm] + 4.76844e-05 prot_KAI7837626.1 [0] -> 4-maleyl-acetoacetate [cytoplasm] + H+ [cytoplasm] | several | 1.13.11.5 | KAI7844122.1 | -
arm_4-HYDROXYPHENYLPYRUVATE-DIOXYGENASE-RXN: 4-hydroxyphenylpyruvate dioxygenase | oxygen [cytoplasm] + 3-(4-hydroxyphenyl)pyruvate [cytoplasm] -> pmet_4-HYDROXYPHENYLPYRUVATE-DIOXYGENASE-RXN [0] | several | 1.13.11.27 | KAI7838945.1 or KAI7838946.1 | -

Genes: KAI7844294.1, KAI7844122.1, KAI7838945.1, KAI7838946.1